# Bacterial chemotaxis - Pseudomonas agarici
KEGG pathway pagb02030
Organism: Pseudomonas agarici (Prokaryotes > Bacteria > other Gammaproteobacteria > Pseudomonas)
Projected from a reference pathway through KEGG orthologs, so not all of it need apply to this organism.
Only part of this genome's gene assignments is listed here.
Class: Cellular Processes > Cell motility

Interactions and regulation (reference wiring, genes placed by orthology)
Key: -> activation, -| inhibition, => induced expression, =| repressed expression, --- binding, -+- dissociation, ..> indirect effect, -/- lost interaction, ... state change.
AWM79_08280 [cheB] -> AWM79_18815 [mcp] (demethylation, inhibition)
Dipeptide -> AWM79_16420 [dppA]/AWM79_16430 [dppA]

Genes
AWM79_08395: flagellar motor switch protein FliG [K02410]
fliN (AWM79_08345): flagellar motor switch protein FliN [K02417]
AWM79_18815: chemotaxis protein [K03406]
AWM79_08280: chemotaxis response regulator protein-glutamate methylesterase [K03412; EC 3.1.1.61, 3.5.1.44]
AWM79_16420: peptide ABC transporter substrate-binding protein [K12368]
AWM79_16430: peptide ABC transporter substrate-binding protein [K12368]
